Oxidative phosphorylation in Rhodobium orientis

Class: Energy metabolism. Proteins placed by automatic annotation (unreviewed entries).

Member: cytochrome-c oxidase (EC 7.1.1.9). Genes: ccoN (CH339_23205, A0A327JDV6), ctaD (CH339_08175, A0A327JT40)
  4 Fe(II)-[cytochrome c] + O2 + 8 H(+)(in) = 4 Fe(III)-[cytochrome c] + 2 H2O + 4 H(+)(out) [RHEA:11436]
Other members. Genes: ccoP (CH339_23190, A0A327JHP1)
